L-arginine biosynthesis in Xenorhabdus stockiae

Class: Amino-acid biosynthesis. Proteins placed by automatic annotation (unreviewed entries).

Sub-pathway: L-ornithine from N(2)-acetyl-L-ornithine (linear)
Step 1 of 1: acetylornithine deacetylase (EC 3.5.1.16). Genes: argE (Xsto_03149, A0A2D0KLM9)
  N(2)-acetyl-L-ornithine + H2O = L-ornithine + acetate [RHEA:15941]

Sub-pathway: N(2)-acetyl-L-ornithine from L-glutamate
Step 1 of 4: amino-acid N-acetyltransferase (EC 2.3.1.1). Genes: argA (Xsto_01115, A0A2D0KSV5)
  L-glutamate + acetyl-CoA = N-acetyl-L-glutamate + CoA + H(+) [RHEA:24292]
Step 2 of 4: acetylglutamate kinase (EC 2.7.2.8). Genes: argB (Xsto_03151, A0A2D0KLQ0)
  N-acetyl-L-glutamate + ATP = N-acetyl-L-glutamyl 5-phosphate + ADP [RHEA:14629]
Step 3 of 4: N-acetyl-gamma-glutamyl-phosphate reductase (EC 1.2.1.38). Genes: argC (Xsto_03150, A0A2D0KM41)
  N-acetyl-L-glutamate 5-semialdehyde + phosphate + NADP(+) = N-acetyl-L-glutamyl 5-phosphate + NADPH + H(+) [RHEA:21588]
Step 4 of 4: acetylornithine transaminase (EC 2.6.1.11); succinyldiaminopimelate transaminase (EC 2.6.1.17). Genes: argD (Xsto_00086, A0A2D0KWI1)
  N(2)-acetyl-L-ornithine + 2-oxoglutarate = N-acetyl-L-glutamate 5-semialdehyde + L-glutamate [RHEA:18049]
  N-succinyl-(2S,6S)-2,6-diaminopimelate + 2-oxoglutarate = (S)-2-succinylamino-6-oxoheptanedioate + L-glutamate [RHEA:11960]

Sub-pathway: carbamoyl phosphate from bicarbonate
Step 1 of 1: carbamoyl-phosphate synthase (glutamine-hydrolyzing) (EC 6.3.5.5). Genes: carA (Xsto_02417, A0A2D0KNT9)
  hydrogencarbonate + L-glutamine + 2 ATP + H2O = carbamoyl phosphate + L-glutamate + 2 ADP + phosphate + 2 H(+) [RHEA:18633]
  L-glutamine + H2O = L-glutamate + NH4(+) [RHEA:15889]
Step 1 of 1: carbamoyl-phosphate synthase (glutamine-hydrolyzing) (EC 6.3.5.5); carbamoyl-phosphate synthase (ammonia) (EC 6.3.4.16). Genes: carB (Xsto_02416, A0A2D0KNT8)
  hydrogencarbonate + L-glutamine + 2 ATP + H2O = carbamoyl phosphate + L-glutamate + 2 ADP + phosphate + 2 H(+) [RHEA:18633]
  hydrogencarbonate + NH4(+) + 2 ATP = carbamoyl phosphate + 2 ADP + phosphate + 2 H(+) [RHEA:18029]

Sub-pathway: L-arginine from L-ornithine and carbamoyl phosphate
Step 2 of 3: argininosuccinate synthase (EC 6.3.4.5). Genes: argG (Xsto_03152, A0A2D0KLJ3)
  L-citrulline + L-aspartate + ATP = 2-(N(omega)-L-arginino)succinate + AMP + diphosphate + H(+) [RHEA:10932]
Step 3 of 3: argininosuccinate lyase (EC 4.3.2.1). Genes: argH (Xsto_03153, A0A2D0KLK1)
  2-(N(omega)-L-arginino)succinate = fumarate + L-arginine [RHEA:24020]

Not placed at a step:
Other members. Genes: argR (Xsto_00871, A0A2D0KTX6)
